Organism: Halomonas heilongjiangensis. Proteins placed by automatic annotation (unreviewed entries).

Member: PqqA peptide cyclase (EC 1.21.98.4). Genes: pqqE (C1H66_13175, A0A2N7TKV9)
  [PQQ precursor protein] + S-adenosyl-L-methionine = E-Y cross-linked-[PQQ precursor protein] + 5'-deoxyadenosine + L-methionine + H(+) [RHEA:56836]
Other members. Genes: pqqA (C1H66_19810, A0A2N7TGU0), pqqB (C1H66_19815, A0A2N7TGU2), pqqB (C1H66_18765, A0A2N7THF9), pqqA (C1H66_18760, A0A2N7THH2), pqqA (C1H66_13165, A0A2N7TL20), pqqD (C1H66_13170, A0A2N7TL78)

Pathway: pyrroloquinoline quinone biosynthesis (cofactor biosynthesis) in Halomonas heilongjiangensis.
